Anaplerotic Reactions in Geodermatophilus obscurus DSM 43160
Subsystem of EMBL GEMs Geodermatophilus obscurus DSM 43160, a genome-scale metabolic model of Geodermatophilus obscurus DSM 43160. It holds 7 reactions and 11 genes.
The model file names no subsystems; reactions are grouped by the subsystem or pathway that their identifiers have in BiGG, VMH, KEGG or MetaCyc, so a group may be only a fragment of its pathway.

1. Malate synthase, EC 2.3.3.9
   Acetyl-CoA + Glyoxylate + H2O => CoA + H+ + L-Malate  (cytosol)
   Genes: WP_012950758.1

2. Malic enzyme (NAD), EC 1.1.1.39
   L-Malate + NAD+ => CO2 + NADH + Pyruvate  (cytosol)
   Genes: WP_012949007.1 or WP_012950161.1

3. Malic enzyme (NADP), EC 1.1.1.40
   L-Malate + NADP+ => CO2 + NADPH + Pyruvate  (cytosol)
   Genes: WP_012946459.1 or WP_012950161.1

4. Inorganic diphosphatase, EC 3.6.1.1
   H2O + Diphosphate => H+ + 2 Phosphate  (cytosol)
   Genes: WP_012946832.1 or WP_012947122.1 or WP_012947126.1 or WP_012947940.1 or WP_012948686.1

5. Inorganic triphosphatase, EC 3.6.1.25
   H2O + Inorganic triphosphate => H+ + Phosphate + Diphosphate  (cytosol)
   Genes: WP_012947126.1

6. Phosphoenolpyruvate carboxylase, EC 4.1.1.31
   CO2 + H2O + Phosphoenolpyruvate => H+ + Oxaloacetate + Phosphate  (cytosol)
   Genes: WP_081448805.1

7. Phosphoenolpyruvate carboxykinase, EC 4.1.1.49
   ATP + Oxaloacetate => ADP + CO2 + Phosphoenolpyruvate  (cytosol)
   Genes: WP_012950831.1